Fatty acid biosynthesis (even-chain) in Vulpes vulpes
Subsystem of 9627 (GEMsforTrophicLevels), a genome-scale metabolic model of Vulpes vulpes. It holds 30 reactions and 8 genes.

reaction | equation | compartment | EC | gene rule | PMID
HMR_2152 | acetyl-[ACP] + H+ + malonyl-[ACP] => [ACP] + acetoacetyl-[ACP] + CO2 | cytosol | 2.3.1.85, 2.3.1.179 | FASN or OXSM | 11750882, 4452359, 6137188, 7567999, 7834997, 8962082
HMR_2153 | acetoacetyl-[ACP] + H+ + NADPH => (R)-3-hydroxybutanoyl-[ACP] + NADP+ | cytosol | 2.3.1.85, 2.3.1.86, 1.1.1.100 | FASN | 11750882, 4452359, 6137188, 7567999, 7834997, 8962082
HMR_2154 | (R)-3-hydroxybutanoyl-[ACP] => but-2-enoyl-[ACP] + H2O | cytosol | 2.3.1.85, 4.2.1.59 | FASN | 6137188, 8962082
HMR_2155 | but-2-enoyl-[ACP] + H+ + NADPH => butyryl-[ACP] + NADP+ | cytosol | 2.1.3.85, 1.3.1.39 | FASN or PECR or MECR or ENSVVUG00000021821 | -
HMR_2156 | butyryl-[ACP] + H+ + malonyl-[ACP] => [ACP] + 3-oxohexanoyl-[ACP] + CO2 | cytosol | 2.3.1.85, 2.3.1.41, 2.3.1.179 | FASN or OXSM | 11750882, 4452359, 6137188, 7567999, 7834997, 8962082
HMR_2157 | 3-oxohexanoyl-[ACP] + H+ + NADPH => D-3-hydroxyhexanoyl-[ACP] + NADP+ | cytosol | 2.3.1.85, 2.3.1.86, 1.1.1.100 | FASN | 11750882, 4452359, 6137188, 7567999, 7834997, 8962082
HMR_2158 | D-3-hydroxyhexanoyl-[ACP] => (2E)-hexenoyl-[ACP] + H2O | cytosol | 2.3.1.85, 4.2.1.59 | FASN | 7567999
HMR_2159 | (2E)-hexenoyl-[ACP] + H+ + NADPH => hexanoyl-[ACP] + NADP+ | cytosol | 2.3.1.85, 1.3.1.39 | FASN | 7567999
HMR_2160 | H+ + hexanoyl-[ACP] + malonyl-[ACP] => [ACP] + 3-oxooctanoyl-[ACP] + CO2 | cytosol | 2.3.1.85, 2.3.1.41, 2.3.1.179 | FASN or OXSM | 11750882, 4452359, 6137188, 7567999, 7834997, 8962082
HMR_2161 | 3-oxooctanoyl-[ACP] + H+ + NADPH => (R)-3-hydroxyoctanoyl-[ACP] + NADP+ | cytosol | 2.3.1.85, 2.3.1.86, 1.1.1.100 | FASN | 11750882, 4452359, 6137188, 7567999, 7834997, 8962082
HMR_2162 | (R)-3-hydroxyoctanoyl-[ACP] => (2E)-octenoyl-[ACP] + H2O | cytosol | 2.3.1.85, 4.2.1.59 | FASN | 7567999
HMR_2163 | (2E)-octenoyl-[ACP] + H+ + NADPH => NADP+ + octanoyl-[ACP] | cytosol | 2.3.1.85, 1.3.1.39 | FASN | 7567999
HMR_2164 | H+ + malonyl-[ACP] + octanoyl-[ACP] => [ACP] + 3-oxodecanoyl-[ACP] + CO2 | cytosol | 2.3.1.85, 2.3.1.41, 2.3.1.179 | FASN or OXSM | 11750882, 4452359, 6137188, 7567999, 7834997, 8962082
HMR_2165 | 3-oxodecanoyl-[ACP] + H+ + NADPH => (R)-3-hydroxydecanoyl-[ACP] + NADP+ | cytosol | 2.3.1.85, 2.3.1.86, 1.1.1.100 | FASN | 11750882, 4452359, 6137188, 7567999, 7834997, 8962082
HMR_2166 | (R)-3-hydroxydecanoyl-[ACP] => (2E)-decenoyl-[ACP] + H2O | cytosol | 2.3.1.85, 4.2.1.59 | FASN | 7567999
HMR_2167 | (2E)-decenoyl-[ACP] + H+ + NADPH => decanoyl-[ACP] + NADP+ | cytosol | 2.3.1.85, 1.3.1.39 | FASN | 7567999
HMR_2168 | decanoyl-[ACP] + H+ + malonyl-[ACP] => [ACP] + 3-oxododecanoyl-[ACP] + CO2 | cytosol | 2.3.1.85, 2.3.1.41, 2.3.1.179 | FASN or OXSM | 11750882, 4452359, 6137188, 7567999, 7834997, 8962082
HMR_2169 | 3-oxododecanoyl-[ACP] + H+ + NADPH => D-3-hydroxydodecanoyl-[ACP] + NADP+ | cytosol | 2.3.1.85, 2.3.1.86, 1.1.1.100 | FASN | 11750882, 4452359, 6137188, 7567999, 7834997, 8962082
HMR_2170 | D-3-hydroxydodecanoyl-[ACP] => (2E)-dodecenoyl-[ACP] + H2O | cytosol | 2.3.1.85, 4.2.1.59 | FASN | 7567999
HMR_2171 | (2E)-dodecenoyl-[ACP] + H+ + NADPH => dodecanoyl-[ACP] + NADP+ | cytosol | 2.3.1.85, 1.3.1.39 | FASN | 7567999
HMR_2173 | dodecanoyl-[ACP] + H+ + malonyl-[ACP] => [ACP] + 3-oxotetradecanoyl-[ACP] + CO2 | cytosol | 2.3.1.85, 2.3.1.41, 2.3.1.179 | FASN or OXSM | 11750882, 4452359, 6137188, 7567999, 7834997, 8962082
HMR_2174 | 3-oxotetradecanoyl-[ACP] + H+ + NADPH => HMA + NADP+ | cytosol | 2.3.1.85, 2.3.1.86, 1.1.1.100 | FASN | 11750882, 4452359, 6137188, 7567999, 7834997, 8962082
HMR_2175 | HMA => (2E)-tetradecenoyl-[ACP] + H2O | cytosol | 2.3.1.85, 4.2.1.59 | FASN | 7567999
HMR_2176 | (2E)-tetradecenoyl-[ACP] + H+ + NADPH => NADP+ + tetradecanoyl-[ACP] | cytosol | 2.3.1.85, 1.3.1.39 | FASN | 7567999
HMR_2178 | H+ + malonyl-[ACP] + tetradecanoyl-[ACP] => [ACP] + 3-oxohexadecanoyl-[ACP] + CO2 | cytosol | 2.3.1.85, 2.3.1.41, 2.3.1.179 | FASN or OXSM | 11750882, 4452359, 6137188, 7567999, 7834997, 8962082
HMR_2179 | 3-oxohexadecanoyl-[ACP] + H+ + NADPH => (R)-3-hydroxypalmitoyl-[ACP] + NADP+ | cytosol | 2.3.1.85, 2.3.1.86, 1.1.1.100 | FASN | 11750882, 4452359, 6137188, 7567999, 7834997, 8962082
HMR_2180 | (R)-3-hydroxypalmitoyl-[ACP] => (2E)-hexadecenoyl-[ACP] + H2O | cytosol | 2.3.1.85, 4.2.1.59 | FASN | 7567999
HMR_2181 | (2E)-hexadecenoyl-[ACP] + H+ + NADPH => hexadecanoyl-[ACP] + NADP+ | cytosol | 2.3.1.85, 1.3.1.39 | FASN | 7567999
HMR_4156 | acetyl-CoA + ATP + HCO3- => ADP + H+ + malonyl-CoA + Pi | cytosol | 6.4.1.2 | ACACB or ENSVVUG00000018474 or ENSVVUG00000018853 | 7732023, 16854592, 18455495, 10677481, 16721829, 17126822, 235695, 24055, 6116153, 6116159, 6116163, 6138355, 9099716
HMR_4295 | acetyl-CoA + ATP + HCO3- => ADP + H+ + malonyl-CoA + Pi | mitochondria | 6.4.1.2 | ACACB | 10677481, 16721829, 17126822, 235695, 24055, 6116153, 6116159, 6116163, 6138355, 7732023, 9099716